XMP biosynthesis via salvage pathway in Alkalihalophilus marmarensis DSM 21297

Class: Purine metabolism. Proteins placed by automatic annotation (unreviewed entries).

Sub-pathway: XMP from xanthine
Step 1 of 1: xanthine phosphoribosyltransferase (EC 2.4.2.22). Genes: xpt (A33I_06210, U6SSA0)
  XMP + diphosphate = xanthine + 5-phospho-alpha-D-ribose 1-diphosphate [RHEA:10800]
